A KEGG organism pathway
Organism: Chryseobacterium oryzae (Prokaryotes > Bacteria > Bacteroidota > Chryseobacterium)
Projected from a reference pathway through KEGG orthologs, so not all of it need apply to this organism.

[Reaction sequence 1 (genes listed for only part of it)]
(1) GTP => 2,5-Diamino-6-(5-phospho-D-ribosylamino)pyrimidin-4(3H)-one. GTP + 4 H2O <=> Formate + 2,5-Diamino-6-(5-phospho-D-ribosylamino)pyrimidin-4(3H)-one + 2 Orthophosphate (R00425, EC 3.5.4.25). Catalysed by GTP cyclohydrolase II: ribA (MTP08_02185); 3,4-dihydroxy 2-butanone 4-phosphate synthase / GTP cyclohydrolase II: ribB (MTP08_09165).
(2) 2,5-Diamino-6-(5-phospho-D-ribosylamino)pyrimidin-4(3H)-one => 5-Amino-6-(5'-phosphoribosylamino)uracil. 2,5-Diamino-6-(5-phospho-D-ribosylamino)pyrimidin-4(3H)-one + H2O <=> 5-Amino-6-(5'-phosphoribosylamino)uracil + Ammonia (R03459, EC 3.5.4.26). Catalysed by diaminohydroxyphosphoribosylaminopyrimidine deaminase / 5-amino-6-(5-phosphoribosylamino)uracil reductase: ribD (MTP08_02590).
(3) 5-Amino-6-(5'-phosphoribosylamino)uracil => 5-Amino-6-(5'-phospho-D-ribitylamino)uracil. 5-Amino-6-(5'-phospho-D-ribitylamino)uracil + NADP+ <=> 5-Amino-6-(5'-phosphoribosylamino)uracil + NADPH + H+ (R03458, EC 1.1.1.193). Catalysed by diaminohydroxyphosphoribosylaminopyrimidine deaminase / 5-amino-6-(5-phosphoribosylamino)uracil reductase: ribD.
(4) 5-Amino-6-(5'-phospho-D-ribitylamino)uracil => 5-Amino-6-(1-D-ribitylamino)uracil. Reaction R07280. No gene is listed for this step.
(5) New starting compound: D-Ribulose 5-phosphate => L-3,4-Dihydroxybutan-2-one 4-phosphate. D-Ribulose 5-phosphate <=> L-3,4-Dihydroxybutan-2-one 4-phosphate + Formate (R07281, EC 4.1.99.12). Catalysed by 3,4-dihydroxy 2-butanone 4-phosphate synthase / GTP cyclohydrolase II: ribB.
(6) 5-Amino-6-(1-D-ribitylamino)uracil + L-3,4-Dihydroxybutan-2-one 4-phosphate => 6,7-Dimethyl-8-(D-ribityl)lumazine. 5-Amino-6-(1-D-ribitylamino)uracil + L-3,4-Dihydroxybutan-2-one 4-phosphate <=> 6,7-Dimethyl-8-(D-ribityl)lumazine + 2 H2O + Orthophosphate (R04457, EC 2.5.1.78). Catalysed by 6,7-dimethyl-8-ribityllumazine synthase: ribH (MTP08_00570).
(7) 6,7-Dimethyl-8-(D-ribityl)lumazine => Riboflavin. 2 6,7-Dimethyl-8-(D-ribityl)lumazine <=> Riboflavin + 5-Amino-6-(1-D-ribitylamino)uracil (R00066, EC 2.5.1.9). Catalysed by riboflavin synthase: MTP08_01505.
(8) Riboflavin => FMN. ATP + Riboflavin <=> ADP + FMN (R00549, EC 2.7.1.26). Catalysed by riboflavin kinase / FMN adenylyltransferase: MTP08_06330.
(9) FMN => FAD. ATP + FMN <=> Diphosphate + FAD (R00161, EC 2.7.7.2). Catalysed by riboflavin kinase / FMN adenylyltransferase: MTP08_06330.

Name of this pathway: Riboflavin metabolism - Chryseobacterium oryzae
KEGG pathway corz00740
Class: Metabolism > Metabolism of cofactors and vitamins
